Pathway: Secondary bile acid biosynthesis - Brevundimonas sp. AJA228-03
KEGG pathway brea00121
Organism: Brevundimonas sp. AJA228-03 (Prokaryotes > Bacteria > Alphaproteobacteria > Brevundimonas)
The steps and any description are KEGG's general ones. This genome's genes are matched to them by orthology.
Class: Metabolism > Lipid metabolism

Genes
  HZ989_08370: AMP-binding protein [K15868; EC 6.2.1.7]
